MapMan bin: RNA processing > organelle machinery > ribonuclease activities > exoribonuclease (RNase R)
Species: Chara braunii
Database: MapMan bin assignment (PLAZA 5.0)
Identifier: 16.11.1.2
Parent bin: RNA processing > organelle machinery > ribonuclease activities

Genes assigned to this bin (1):
- CBR_g72631
